Methionine biosynthesis in Natranaerofaba carboxydovora ANCO1

Genome GCF_022539405.1 (Clostridia); 7 of 10 orthologous groups present.

- ThrA, Homoserine dehydrogenase (COG0460; EC 1.1.1.3): ACONDI_RS12485 (WP_241078880.1, 429 aa)
  (1) L-homoserine + NAD(+) = L-aspartate 4-semialdehyde + NADH + H(+). (2) L-homoserine + NADP(+) = L-aspartate 4-semialdehyde + NADPH + H(+)
- MetC, Cystathionine gamma-synthase (COG0626; EC 2.5.1.48): ACONDI_RS10385 (WP_241078477.1, 377 aa), ACONDI_RS10390 (WP_241078478.1, 388 aa)
  O-succinyl-L-homoserine + L-cysteine = L,L-cystathionine + succinate + H(+)
- MET2, Homoserine O-acetyltransferase (COG2021; EC 2.3.1.31): ACONDI_RS00720 (WP_241079587.1, 371 aa)
  L-homoserine + acetyl-CoA = O-acetyl-L-homoserine + CoA
- MET17, O-acetylhomoserine sulfhydrylase (COG2873; EC 2.5.1.49): ACONDI_RS00715 (WP_241079586.1, 429 aa)
  O-acetyl-L-homoserine + methanethiol = L-methionine + acetate + H(+)
- MetE, Methionine synthase II (cobalamin-independent) (COG0620; EC 2.1.1.14): ACONDI_RS00825 (WP_241079607.1, 359 aa)
  5-methyltetrahydropteroyltri-L-glutamate + L-homocysteine = tetrahydropteroyltri-L-glutamate + L-methionine
- MetH2, Methionine synthase I, cobalamin-binding domain (COG1410; EC 2.1.1.13): ACONDI_RS05920 (WP_241080546.1, 266 aa), ACONDI_RS07010 (WP_241080752.1, 267 aa), ACONDI_RS11850 (WP_241078757.1, 283 aa), ACONDI_RS11960 (WP_241078779.1, 266 aa), ACONDI_RS14900 (WP_241079322.1, 265 aa)
  (6S)-5-methyl-5,6,7,8-tetrahydrofolate + L-homocysteine = (6S)-5,6,7,8-tetrahydrofolate + L-methionine
- MetK, S-adenosylmethionine synthetase (COG0192; EC 2.5.1.6): ACONDI_RS00810 (WP_277397794.1, 407 aa), ACONDI_RS13315 (WP_241079034.1, 394 aa)
  L-methionine + ATP + H2O = S-adenosyl-L-methionine + phosphate + diphosphate
Not found in this genome: MetA (COG1897), MetH1 (COG0646), MetK2 (COG1812)
